Phosphatidylinositol signaling system - Agrilus planipennis (emerald ash borer)
KEGG pathway apln04070
Organism: Agrilus planipennis (emerald ash borer) (Eukaryotes > Animals > Insects > Coleoptera)
Derived from the reference map by orthology, which does not show that the pathway is active here.
Class: Environmental Information Processing > Signal transduction

[Reactions]
* 1D-myo-Inositol 3-phosphate => myo-Inositol. 1D-myo-Inositol 3-phosphate + H2O <=> myo-Inositol + Orthophosphate (R01187, EC 3.1.3.25). Catalysed by myo-inositol-1(or 4)-monophosphatase: 108739241, 108739242, 108744679.
* myo-Inositol + CDP-diacylglycerol => 1-Phosphatidyl-D-myo-inositol. CDP-diacylglycerol + myo-Inositol <=> CMP + 1-Phosphatidyl-D-myo-inositol (R01802, EC 2.7.8.11). Catalysed by CDP-diacylglycerol--inositol 3-phosphatidyltransferase: 108739319.
* 1-Phosphatidyl-D-myo-inositol => 1,2-Diacyl-sn-glycerol + Inositol 1-phosphate. 1-Phosphatidyl-D-myo-inositol + H2O <=> Inositol 1-phosphate + 1,2-Diacyl-sn-glycerol (R03332, EC 3.1.4.11). Catalysed by phosphatidylinositol phospholipase C, gamma-1: sl (108742977); phosphatidylinositol phospholipase C, beta: Plc21C (108738486), 112903968, norpA (108741333); phosphatidylinositol phospholipase C, epsilon: 108732728.
* Inositol 1-phosphate => myo-Inositol. Inositol 1-phosphate + H2O <=> myo-Inositol + Orthophosphate (R01185, EC 3.1.3.25). Catalysed by myo-inositol-1(or 4)-monophosphatase: 108739241, 108739242, 108744679.
* 1,2-Diacyl-sn-glycerol => Phosphatidate. ATP + 1,2-Diacyl-sn-glycerol <=> ADP + Phosphatidate (R02240, EC 2.7.1.107). Catalysed by diacylglycerol kinase (ATP): 108739717, 108740036, 108740025, rdgA (108736187), 108741226, Dgk (108742288).
* Phosphatidate => CDP-diacylglycerol. CTP + Phosphatidate <=> Diphosphate + CDP-diacylglycerol (R01799, EC 2.7.7.41). Catalysed by phosphatidate cytidylyltransferase: 108732950, 108732948.
* 1-Phosphatidyl-D-myo-inositol => 1-Phosphatidyl-1D-myo-inositol 4-phosphate. ATP + 1-Phosphatidyl-D-myo-inositol <=> ADP + 1-Phosphatidyl-1D-myo-inositol 4-phosphate (R03361, EC 2.7.1.67). Catalysed by phosphatidylinositol 4-kinase A: Pi4KIIIalpha (108737927); phosphatidylinositol 4-kinase type 2: Pi4KIIalpha (108745088); phosphatidylinositol 4-kinase B: fwd (108735671).
* 1-Phosphatidyl-1D-myo-inositol 4-phosphate => 1-Phosphatidyl-D-myo-inositol 4,5-bisphosphate. ATP + 1-Phosphatidyl-1D-myo-inositol 4-phosphate <=> ADP + 1-Phosphatidyl-D-myo-inositol 4,5-bisphosphate (R03469, EC 2.7.1.68). Catalysed by 1-phosphatidylinositol-4-phosphate 5-kinase: PIP4K (108744078), 108732388, 112905964.
* 1-Phosphatidyl-D-myo-inositol 4,5-bisphosphate => D-myo-Inositol 1,4,5-trisphosphate + 1,2-Diacyl-sn-glycerol. 1-Phosphatidyl-D-myo-inositol 4,5-bisphosphate + H2O <=> D-myo-Inositol 1,4,5-trisphosphate + 1,2-Diacyl-sn-glycerol (R03435, EC 3.1.4.11). Catalysed by phosphatidylinositol phospholipase C, gamma-1: sl; phosphatidylinositol phospholipase C, beta: Plc21C, 112903968, norpA; phosphatidylinositol phospholipase C, epsilon: 108732728.
* D-myo-Inositol 1,4,5-trisphosphate => 1D-myo-Inositol 1,4-bisphosphate. D-myo-Inositol 1,4,5-trisphosphate + H2O <=> 1D-myo-Inositol 1,4-bisphosphate + Orthophosphate (R03394, EC 3.1.3.56). Catalysed by inositol polyphosphate 5-phosphatase INPP5A: 5PtaseI (108734246).
* 1D-myo-Inositol 1,4-bisphosphate => myo-Inositol 4-phosphate. 1D-myo-Inositol 1,3,4-trisphosphate + H2O <=> D-myo-Inositol 3,4-bisphosphate + Orthophosphate (R03427, EC 3.1.3.57). Catalysed by inositol polyphosphate 1-phosphatase: Ipp (108740125).
* myo-Inositol 4-phosphate => myo-Inositol. myo-Inositol 4-phosphate + H2O <=> myo-Inositol + Orthophosphate (R01186, EC 3.1.3.25). Catalysed by myo-inositol-1(or 4)-monophosphatase: 108739241, 108739242, 108744679.
* D-myo-Inositol 1,4,5-trisphosphate => 1D-myo-Inositol 1,3,4,5-tetrakisphosphate. ATP + D-myo-Inositol 1,4,5-trisphosphate <=> ADP + 1D-myo-Inositol 1,3,4,5-tetrakisphosphate (R03433, EC 2.7.1.127). Catalysed by 1D-myo-inositol-triphosphate 3-kinase: IP3K2 (108736820), IP3K1 (108732689).
* 1D-myo-Inositol 1,3,4,5-tetrakisphosphate => 1D-myo-Inositol 1,3,4-trisphosphate. 1D-myo-Inositol 1,3,4,5-tetrakisphosphate + H2O <=> 1D-myo-Inositol 1,3,4-trisphosphate + Orthophosphate (R03430, EC 3.1.3.56). Catalysed by inositol polyphosphate 5-phosphatase INPP5A: 5PtaseI.
* 1D-myo-Inositol 1,3,4-trisphosphate => D-myo-Inositol 3,4-bisphosphate. 1D-myo-Inositol 1,4-bisphosphate + H2O <=> myo-Inositol 4-phosphate + Orthophosphate (R03393, EC 3.1.3.57). Catalysed by inositol polyphosphate 1-phosphatase: Ipp.
* 1D-myo-Inositol 1,3,4-trisphosphate => 1D-myo-Inositol 1,3,4,6-tetrakisphosphate. ATP + 1D-myo-Inositol 1,3,4-trisphosphate <=> ADP + 1D-myo-Inositol 1,3,4,6-tetrakisphosphate (R03429, EC 2.7.1.159). Catalysed by inositol-1,3,4-trisphosphate 5/6-kinase / inositol-tetrakisphosphate 1-kinase: 108733110.
* 1D-myo-Inositol 1,3,4,5,6-pentakisphosphate => Phytic acid. Phytic acid + ADP <=> 1D-myo-Inositol 1,3,4,5,6-pentakisphosphate + ATP (R05202, EC 2.7.1.158). Catalysed by inositol-pentakisphosphate 2-kinase: Ipk1 (108743403).
* Phytic acid => 1-Diphosinositol pentakisphosphate. ATP + Phytic acid <=> ADP + 1-Diphosinositol pentakisphosphate (R05799, EC 2.7.4.24). Catalysed by inositol-hexakisphosphate/diphosphoinositol-pentakisphosphate 1-kinase: l(1)G0196 (108739032).
* 1-Diphosinositol pentakisphosphate => 1D-myo-Inositol 1,5-bis(diphosphate) 2,3,4,6-tetrakisphosphate. ATP + 1-Diphosinositol pentakisphosphate <=> ADP + 1D-myo-Inositol 1,5-bis(diphosphate) 2,3,4,6-tetrakisphosphate (R10548, EC 2.7.4.21). Catalysed by inositol-hexakisphosphate 5-kinase: Ip6k (108733596).
* Phytic acid => 5-PP-InsP5. ATP + Phytic acid <=> ADP + 5-PP-InsP5 (R09087, EC 2.7.4.21). Catalysed by inositol-hexakisphosphate 5-kinase: Ip6k.
* 5-PP-InsP5 => 1D-myo-Inositol 1,5-bis(diphosphate) 2,3,4,6-tetrakisphosphate. ATP + 5-PP-InsP5 <=> ADP + 1D-myo-Inositol 1,5-bis(diphosphate) 2,3,4,6-tetrakisphosphate (R08964, EC 2.7.4.24). Catalysed by inositol-hexakisphosphate/diphosphoinositol-pentakisphosphate 1-kinase: l(1)G0196.
* 1D-myo-Inositol 1,3,4-trisphosphate => D-myo-Inositol 1,3-bisphosphate. 1D-myo-Inositol 1,3,4-trisphosphate + H2O <=> D-myo-Inositol 1,3-bisphosphate + Orthophosphate (R10950, EC 3.1.3.66). Catalysed by inositol polyphosphate-4-phosphatase: 108740740.
* 1-Phosphatidyl-D-myo-inositol 4,5-bisphosphate => 1-Phosphatidyl-1D-myo-inositol 4-phosphate. 1-Phosphatidyl-D-myo-inositol 4,5-bisphosphate + H2O <=> 1-Phosphatidyl-1D-myo-inositol 4-phosphate + Orthophosphate (R04404, EC 3.1.3.36). Catalysed by inositol polyphosphate 5-phosphatase INPP5B/F: Ocrl (108736710); inositol polyphosphate 5-phosphatase INPP5E: 108736620; synaptojanin: 108741067.
* 1-Phosphatidyl-1D-myo-inositol 4-phosphate => 1-Phosphatidyl-1D-myo-inositol 3,4-bisphosphate. ATP + 1-Phosphatidyl-1D-myo-inositol 4-phosphate <=> ADP + 1-Phosphatidyl-1D-myo-inositol 3,4-bisphosphate (R05795, EC 2.7.1.154). Catalysed by phosphatidylinositol-4-phosphate 3-kinase: 108738367; phosphoinositide-3-kinase regulatory subunit alpha/beta/delta: 112906114, 108741822.
* 1-Phosphatidyl-1D-myo-inositol 3,4-bisphosphate => 1-Phosphatidyl-1D-myo-inositol 3-phosphate. D-myo-Inositol 3,4-bisphosphate + H2O <=> 1D-myo-Inositol 3-phosphate + Orthophosphate (R04372, EC 3.1.3.66). Catalysed by inositol polyphosphate-4-phosphatase: 108740740.
* 1-Phosphatidyl-1D-myo-inositol 3-phosphate => 1-Phosphatidyl-D-myo-inositol. 1-Phosphatidyl-1D-myo-inositol 3-phosphate + H2O <=> 1-Phosphatidyl-D-myo-inositol + Orthophosphate (R03363, EC 3.1.3.67). Catalysed by phosphatidylinositol-3,4,5-trisphosphate 3-phosphatase and dual-specificity protein phosphatase PTEN: Pten (108733636).
* 1-Phosphatidyl-D-myo-inositol => 1-Phosphatidyl-1D-myo-inositol 3-phosphate. ATP + 1-Phosphatidyl-D-myo-inositol <=> ADP + 1-Phosphatidyl-1D-myo-inositol 3-phosphate (R03362, EC 2.7.1.137, 2.7.1.154). Catalysed by phosphatidylinositol 3-kinase: 108737618; phosphatidylinositol-4-phosphate 3-kinase: 108738367; phosphoinositide-3-kinase regulatory subunit alpha/beta/delta: 112906114, 108741822.
* 1-Phosphatidyl-1D-myo-inositol 3-phosphate => 1-Phosphatidyl-1D-myo-inositol 3,5-bisphosphate. ATP + 1-Phosphatidyl-1D-myo-inositol 3-phosphate <=> ADP + 1-Phosphatidyl-1D-myo-inositol 3,5-bisphosphate (R05802, EC 2.7.1.150). Catalysed by 1-phosphatidylinositol-3-phosphate 5-kinase: 108734220.
* 1-Phosphatidyl-1D-myo-inositol 3,5-bisphosphate => 1-Phosphatidyl-1D-myo-inositol 5-phosphate. 1-Phosphatidyl-1D-myo-inositol 3,5-bisphosphate + H2O <=> 1-Phosphatidyl-1D-myo-inositol 5-phosphate + Orthophosphate (R10928, EC 3.1.3.95). Catalysed by myotubularin-related protein 1/2: mtm (108738624); myotubularin-related protein 3/4: 108735826; myotubularin-related protein 6/7/8: Mtmr6 (108744839); myotubularin-related protein 14: EDTP (108735239).
* 1-Phosphatidyl-1D-myo-inositol 5-phosphate => 1-Phosphatidyl-D-myo-inositol 4,5-bisphosphate. ATP + 1-Phosphatidyl-1D-myo-inositol 5-phosphate <=> ADP + 1-Phosphatidyl-D-myo-inositol 4,5-bisphosphate (R05803, EC 2.7.1.149). Catalysed by 1-phosphatidylinositol-5-phosphate 4-kinase: PIP4K.
* 1-Phosphatidyl-D-myo-inositol 4,5-bisphosphate => Phosphatidylinositol-3,4,5-trisphosphate. ATP + 1-Phosphatidyl-D-myo-inositol 4,5-bisphosphate <=> ADP + Phosphatidylinositol-3,4,5-trisphosphate (R04545, EC 2.7.1.153). Catalysed by phosphatidylinositol-4,5-bisphosphate 3-kinase catalytic subunit alpha/beta/delta: Pi3K92E (108732483); phosphoinositide-3-kinase regulatory subunit alpha/beta/delta: 112906114, 108741822.
* Phosphatidylinositol-3,4,5-trisphosphate => 1-Phosphatidyl-D-myo-inositol 4,5-bisphosphate. Phosphatidylinositol-3,4,5-trisphosphate + H2O <=> 1-Phosphatidyl-D-myo-inositol 4,5-bisphosphate + Orthophosphate (R04513, EC 3.1.3.67). Catalysed by phosphatidylinositol-3,4,5-trisphosphate 3-phosphatase and dual-specificity protein phosphatase PTEN: Pten.
* 1-Phosphatidyl-D-myo-inositol 4,5-bisphosphate => 1-Phosphatidyl-1D-myo-inositol 5-phosphate. 1-Phosphatidyl-D-myo-inositol 4,5-bisphosphate + H2O <=> 1-Phosphatidyl-1D-myo-inositol 5-phosphate + Orthophosphate (R08981, EC 3.1.3.78). Catalysed by phosphatidylinositol-4,5-bisphosphate 4-phosphatase: 108735740.
* Phosphatidylinositol-3,4,5-trisphosphate => 1-Phosphatidyl-1D-myo-inositol 3,4-bisphosphate. Phosphatidylinositol-3,4,5-trisphosphate + H2O <=> 1-Phosphatidyl-1D-myo-inositol 3,4-bisphosphate + Orthophosphate (R09827, EC 3.1.3.36). Catalysed by inositol polyphosphate 5-phosphatase INPP5B/F: Ocrl; inositol polyphosphate 5-phosphatase INPP5E: 108736620; synaptojanin: 108741067.
* 1-Phosphatidyl-1D-myo-inositol 4-phosphate => 1,2-Diacyl-sn-glycerol + 1D-myo-Inositol 1,4-bisphosphate. 1-Phosphatidyl-1D-myo-inositol 4-phosphate + H2O <=> 1D-myo-Inositol 1,4-bisphosphate + 1,2-Diacyl-sn-glycerol (R10952, EC 3.1.4.11). Catalysed by phosphatidylinositol phospholipase C, gamma-1: sl; phosphatidylinositol phospholipase C, beta: Plc21C, 112903968, norpA; phosphatidylinositol phospholipase C, epsilon: 108732728.
* 1-Phosphatidyl-1D-myo-inositol 4-phosphate => 1-Phosphatidyl-D-myo-inositol. 1-Phosphatidyl-1D-myo-inositol 4-phosphate + H2O <=> 1-Phosphatidyl-D-myo-inositol + Orthophosphate (R11680, EC 3.1.3.-). Catalysed by phosphatidylinositol 4-phosphatase: 108736424; phosphatidylinositol 4-phosphatase: sp3 (108739961).
* 1-Phosphatidyl-D-myo-inositol => 1-Phosphatidyl-1D-myo-inositol 5-phosphate. ATP + 1-Phosphatidyl-D-myo-inositol <=> ADP + 1-Phosphatidyl-1D-myo-inositol 5-phosphate (R10951, EC 2.7.1.150). Catalysed by 1-phosphatidylinositol-3-phosphate 5-kinase: 108734220.

[Other genes on the map]
* 112905769: putative inositol monophosphatase 3 [K15759; EC 3.1.3.7]
* 108743013: putative inositol monophosphatase 3 [K15759; EC 3.1.3.7]
* Itpr (108733799): inositol 1,4,5-trisphosphate receptor isoform X1 [K04958]
* Pkc53E (108734078): protein kinase C, brain isozyme isoform X1 [K02677; EC 2.7.11.13]
* 108735750: calmodulin-like [K02183]
* 108736539: calmodulin-like [K02183]
* 108736667: calmodulin-like [K02183]
* 108737636: calmodulin [K02183]
* 108742894: calmodulin-alpha-like [K02183]
* 108742895: calmodulin-like [K02183]
* 108732454: calmodulin-like [K02183]
